One subsystem of EMBL GEMs Roseivirga spongicola UST030701 084, a genome-scale metabolic model of Roseivirga spongicola UST030701 084: 4 reactions and 4 genes.
The model file names no subsystems; reactions are grouped by the subsystem or pathway that their identifiers have in BiGG, VMH, KEGG or MetaCyc, so a group may be only a fragment of its pathway.

1. Beta-glucosidase, EC 3.2.1.74
   H2O + Cellobiose → 2 D-Glucose  (cytosol)
   Genes: WP_068221739.1

2. Alpha glucosidase, EC 3.2.1.20
   H2O + Maltose → 2 D-Glucose  (cytosol)
   Genes: WP_068225042.1

3. Maltose phosphorylase, EC 2.4.1.8
   Maltose + Phosphate → D-Glucose + Beta D Glucose 1 phosphate  (cytosol)
   Genes: WP_068222407.1

4. Alpha,alpha-trehalase, EC 3.2.1.28
   H2O + Trehalose → 2 D-Glucose  (extracellular space)
   Genes: WP_068220110.1

Subsystem: Starch and sucrose metabolism